Potri.005G142600 targets
Populus trichocarpa, PlantRegMap

Method: promoter scan with the factor's binding motif, no further support

Genes with the motif in their promoter (169):
Potri.002G120700, Potri.015G011900, Potri.014G080600, Potri.008G050400, Potri.011G151600, Potri.005G162500, Potri.008G209500, Potri.012G141900, Potri.010G006100, Potri.019G066200, Potri.016G090100, Potri.006G264600, Potri.006G006000, Potri.003G070100, Potri.001G175500, Potri.004G147200, Potri.006G197300, Potri.001G134400, Potri.003G089800, Potri.018G006800, Potri.004G103500, Potri.T153300, Potri.001G233700, Potri.015G003900, Potri.005G109300,
Potri.006G238100, Potri.005G123700, Potri.013G145100, Potri.T173900, Potri.015G121700, Potri.006G231500, Potri.002G023800, Potri.002G203100, Potri.008G188300, Potri.008G192000, Potri.008G053700, Potri.019G123600, Potri.013G153300, Potri.010G139600, Potri.001G258500, Potri.001G259900, Potri.013G029800, Potri.016G046200, Potri.017G074200, Potri.017G086100, Potri.007G131700, Potri.006G249200, Potri.009G053600, Potri.019G043700, Potri.016G138500,
Potri.010G089100, Potri.001G187700, Potri.007G059800, Potri.014G196800, Potri.007G072500, Potri.001G102700, Potri.006G056100, Potri.001G217100, Potri.T154900, Potri.009G068500, Potri.010G248400, Potri.010G209700, Potri.011G104700, Potri.001G436200, Potri.005G094600, Potri.018G098200, Potri.T063300, Potri.005G018900, Potri.016G087100, Potri.014G135000, Potri.018G070200, Potri.010G243700, Potri.006G054900, Potri.015G063700, Potri.019G046800,
Potri.001G286200, Potri.001G159300, Potri.005G002200, Potri.019G104100, Potri.001G188300, Potri.017G013100, Potri.007G055700, Potri.017G110600, Potri.019G096800, Potri.002G001800, Potri.002G222100, Potri.014G194700, Potri.016G002700, Potri.008G060100, Potri.002G006000, Potri.006G164800, Potri.007G057800, Potri.016G075800, Potri.002G071000, Potri.001G367400, Potri.018G032200, Potri.010G119100, Potri.002G150600, Potri.008G126000, Potri.016G051800,
Potri.018G009000, Potri.008G121400, Potri.003G201800, Potri.012G133900, Potri.008G074500, Potri.005G096100, Potri.002G120600, Potri.008G199000, Potri.001G400100, Potri.013G034900, Potri.008G084100, Potri.008G141500, Potri.006G183800, Potri.009G115600, Potri.002G219200, Potri.002G110600, Potri.016G056700, Potri.010G107400, Potri.016G073100, Potri.019G113300, Potri.005G229500, Potri.015G144800, Potri.012G141600, Potri.001G281800, Potri.010G109200,
Potri.007G139000, Potri.004G215500, Potri.015G064700, Potri.006G270700, Potri.003G135200, Potri.005G067000, Potri.009G131500, Potri.001G449600, Potri.018G114700, Potri.015G081500, Potri.T155000, Potri.002G262000, Potri.008G062200, Potri.011G133200, Potri.005G060600, Potri.010G139700, Potri.006G148500, Potri.001G124900, Potri.001G102800, Potri.008G014000, Potri.001G343300, Potri.009G029100, Potri.017G079500, Potri.011G157000, Potri.003G162700,
Potri.007G084900, Potri.017G035000, Potri.011G054100, Potri.018G143500, Potri.004G184900, Potri.002G167500, Potri.003G058600, Potri.001G264000, Potri.001G470300, Potri.004G059700, Potri.002G137300, Potri.002G125700, Potri.009G122900, Potri.005G141600, Potri.014G040400, Potri.001G160700, Potri.012G044400, Potri.007G055500, Potri.008G178700
